Organism: Anaerococcus vaginalis ATCC 51170. Proteins placed by automatic annotation (unreviewed entries).

Sub-pathway: D-ribose 5-phosphate from beta-D-ribopyranose
Step 2 of 2: ribokinase (EC 2.7.1.15). Genes: rbsK (HMPREF0078_1645, C7HWJ4)
  D-ribose + ATP = D-ribose 5-phosphate + ADP + H(+) [RHEA:13697]

Pathway: D-ribose degradation (carbohydrate metabolism) in Anaerococcus vaginalis ATCC 51170.
